A KEGG organism pathway
Organism: Bos mutus (wild yak) (Eukaryotes > Animals > Mammals > Artiodactyla)
Genes are placed on KEGG's reference pathway by orthology. The organism may not use every step.

Interactions and regulation (reference wiring, genes placed by orthology):
* Key: -> activation, -| inhibition, => induced expression, =| repressed expression, --- binding, -+- dissociation, ..> indirect effect, -/- lost interaction, ... state change.
* Tetrahydrobiopterin is linked to NOS3 (relation type not given)
* NOS3 -> Nitric oxide
* Heparan sulfate/Chondroitin sulfate/Hyaluronate --- GPC1 group (GPC1, SDC1, SDC2, SDC4)
* GPC1 group -> the complex of NOS3 + CAV1/CAV2/CAV3 + CALM2 group (CALM2, CALML3, CALM1, CALM3, CALML4, CALML6, 102265605 [CALM], 102266295 [CALM], 102271961 [CALM], 102280361 [CALM], 102287375 [CALM]) + HSP90AA1 group (HSP90AA1, HSP90AB1, HSP90B1, 102284756 [HSP90A]) (indirect effect)
* Calcium cation -> NOS3 (indirect effect)
* KEAP1 -+- NFE2L2
* NFE2L2 => HMOX1; MGST3 group (MGST3, MGST1, MGST2, GSTA4, GSTM3, GSTO2, GSTO1, 102264374 [GST], 102264698 [GST], 102274807 [GST], 102276661 [GST], 102276933 [GST], 102278818 [GST], 102281969 [GST], 102282430 [GST], 102282708 [GST], 102283179 [GST], 102283655 [GST], 102287938 [GST], 102288177 [GST], 102271929 [GSTP], 102272205 [GSTP]); NQO1; SQSTM1; TXN/TXN2; NOS3; NPPC; ASS1; THBD; PLAT
* PECAM1 -> PIK3CD group (PIK3CD, PIK3CA, PIK3CB, PIK3R1, PIK3R3, PIK3R2) (indirect effect)
* PIK3CD group -> AKT3/AKT2/AKT1; ITGA2B/ITGAV/ITGB3 (indirect effect)
* AKT3/AKT2/AKT1 -> NOS3 (phosphorylation)
* ITGA2B/ITGAV/ITGB3 -> SRC
* SRC -> PTK2 (phosphorylation)
* PTK2 -> AKT3/AKT2/AKT1 (indirect effect)
* PTK2 -> ARHGEF2
* ARHGEF2 -> RHOA
* RHOA -> ACTG1/ACTB
* the complex of CDH5 + KDR + CTNNB1 -> PRKAA1/PRKAA2; PIK3CD group (indirect effect)
* MAP2K5 -> MAPK7 (phosphorylation)
* MAPK7 -> NFE2L2 (phosphorylation)
* MEF2A/MEF2C => KLF2
* KLF2 => HMOX1; MGST3 group; NQO1; SQSTM1; TXN/TXN2; NOS3; NPPC; ASS1; THBD; PLAT
* KLF2 --- NFKB1/RELA
* NFKB1/RELA => MMP2/MMP9; CTSL/CTSV; 102271913 [CCL2]; VCAM1/102271748 [VCAM1]; 102271416 [ICAM1]/102278214 [ICAM1]/102288402 [ICAM1]; SELE; TNF; IL1A/IL1B; IFNG; PDGFA/PDGFB; EDN1; VEGFA
* NFE2L2 -> DUSP1 (indirect effect)
* DUSP1 -| MAPK9/MAPK10/MAPK8; MAPK13 group (MAPK13, MAPK14, MAPK12, MAPK11) (phosphorylation)
* MAPK13 group -> FOS/JUN (phosphorylation)
* FOS/JUN => MMP2/MMP9; CTSL/CTSV; 102271913 [CCL2]; VCAM1/102271748 [VCAM1]; 102271416 [ICAM1]/102278214 [ICAM1]/102288402 [ICAM1]; SELE; TNF; IL1A/IL1B; IFNG; PDGFA/PDGFB; EDN1; VEGFA
* MAPK9/MAPK10/MAPK8 -> FOS/JUN (phosphorylation)
* the complex of CDH5 + PECAM1 + KDR -> ITGAV/ITGB3 (indirect effect)
* ITGAV/ITGB3 -> NFKB1/RELA (indirect effect)
* TNFRSF1A -> MAP3K7; MAP3K5 (indirect effect)
* MAP3K7 -> IKBKG/CHUK/IKBKB (phosphorylation)
* IKBKG/CHUK/IKBKB -> NFKB1/RELA (indirect effect)
* MAP3K5 -> MAP2K4/MAP2K7; MAP2K4/MAP2K6 (phosphorylation)
* MAP2K4/MAP2K6 -> MAPK13 group (phosphorylation)
* MAP2K4/MAP2K7 -> MAPK9/MAPK10/MAPK8 (phosphorylation)
* IL1R1/IL1R2 -> MAP3K7; MAP3K5 (indirect effect)
* TP53 --- SUMO2 group (SUMO2, SUMO1, SUMO3, 102266083 [SUMO], 102277298 [SUMO], 102278737 [SUMO])
* BMP4 -> BMPR2 group (BMPR2, ACVR2A, ACVR2B, ACVR1, BMPR1A, BMPR1B)
* BMPR2 group -> the complex of NOX1 + CYBA + NCF1 + NCF2 + RAC1/RAC2/RAC3 (indirect effect)
* the complex of NOX1 + CYBA + NCF1 + NCF2 + RAC1/RAC2/RAC3 -> Superoxide (indirect effect)
* Peroxynitrite -> PRKCZ (indirect effect)
* PRKCZ -| MAPK7 (phosphorylation)
* PRKCZ --- PIAS4
* the complex of PIAS4 + PRKCZ -> the complex of TP53 + SUMO2 group
* TP53 -| BCL2 (indirect effect)

Genes:
* NQO1 (102280865): NAD(P)H quinone dehydrogenase 1 [K00355; EC 1.6.5.2]
* HMOX1 (102281265): heme oxygenase 1 [K00510; EC 1.14.14.18]
* 102264374: glutathione S-transferase A1 [K00799; EC 2.5.1.18]
* 102264698: glutathione S-transferase omega-1 [K00799; EC 2.5.1.18]
* MGST3 (102268301): microsomal glutathione S-transferase 3 [K00799; EC 2.5.1.18]
* MGST1 (102271019): microsomal glutathione S-transferase 1 [K00799; EC 2.5.1.18]
* 102274807: glutathione S-transferase A1 [K00799; EC 2.5.1.18]
* MGST2 (102276470): microsomal glutathione S-transferase 2 [K00799; EC 2.5.1.18]
* 102276661: glutathione S-transferase theta-1 [K00799; EC 2.5.1.18]
* 102276933: glutathione S-transferase theta-1 [K00799; EC 2.5.1.18]
* 102278818: glutathione S-transferase theta-1 [K00799; EC 2.5.1.18]
* GSTA4 (102280813): glutathione S-transferase alpha 4 [K00799; EC 2.5.1.18]
* GSTM3 (102281683): glutathione S-transferase mu 3 [K00799; EC 2.5.1.18]
* 102281969: glutathione S-transferase Mu 1 [K00799; EC 2.5.1.18]
* 102282430: glutathione S-transferase Mu 1-like [K00799; EC 2.5.1.18]
* 102282708: glutathione S-transferase Mu 1 [K00799; EC 2.5.1.18]
* 102283179: glutathione S-transferase Mu 1 [K00799; EC 2.5.1.18]
* 102283655: glutathione S-transferase Mu 1 [K00799; EC 2.5.1.18]
* 102287938: glutathione S-transferase A2 [K00799; EC 2.5.1.18]
* GSTO2 (102288026): glutathione S-transferase omega-2 [K00799; EC 2.5.1.18]
* 102288177: glutathione S-transferase A4-like [K00799; EC 2.5.1.18]
* GSTO1 (102288314): glutathione S-transferase omega-1 [K00799; EC 2.5.1.18]
* PIK3CD (102274461): phosphatidylinositol 4,5-bisphosphate 3-kinase catalytic subunit delta isoform isoform X1 [K00922; EC 2.7.1.153]
* PIK3CA (102274553): phosphatidylinositol 4,5-bisphosphate 3-kinase catalytic subunit alpha isoform [K00922; EC 2.7.1.153]
* PIK3CB (102277548): phosphatidylinositol 4,5-bisphosphate 3-kinase catalytic subunit beta isoform [K00922; EC 2.7.1.153]
* PLAT (102281728): tissue-type plasminogen activator isoform X2 [K01343; EC 3.4.21.68]
* CTSL (102269419): procathepsin L [K01365; EC 3.4.22.15]
* CTSV (102285097): cathepsin L2 [K01365; EC 3.4.22.15]
* MMP2 (102269336): matrix metallopeptidase 2 [K01398; EC 3.4.24.24]
* MMP9 (102273141): matrix metalloproteinase-9 [K01403; EC 3.4.24.35]
* ASS1 (102269231): argininosuccinate synthase 1 [K01940; EC 6.3.4.5]
* CTNNB1 (102275011): catenin beta 1 [K02105]
* BCL2 (102268592): apoptosis regulator Bcl-2 isoform X1 [K02161]
* 102265605: calmodulin-alpha [K02183]
* 102266295: calmodulin [K02183]
* CALM2 (102268061): calmodulin-2 isoform X2 [K02183]
* CALML3 (102269657): calmodulin-like protein 3 [K02183]
* 102271961: calmodulin-2/4-like [K02183]
* 102280361: calmodulin-alpha [K02183]
* CALM1 (102281667): calmodulin-1 isoform X1 [K02183]
* CALM3 (102282476): calmodulin-3 [K02183]
* CALML4 (102284406): calmodulin-like protein 4 [K02183]
* CALML6 (102285968): LOW QUALITY PROTEIN: calmodulin-like protein 6 [K02183]
* 102287375: calmodulin [K02183]
* NFKB1 (102286969): nuclear factor NF-kappa-B p105 subunit isoform X1 [K02580]
* PIK3R1 (102266922): phosphatidylinositol 3-kinase regulatory subunit alpha isoform X1 [K02649]
* PIK3R3 (102280296): phosphatidylinositol 3-kinase regulatory subunit gamma isoform X1 [K02649]
* PIK3R2 (102286868): phosphatidylinositol 3-kinase regulatory subunit beta [K02649]
* TNF (102277911): tumor necrosis factor isoform X1 [K03156]
* TNFRSF1A (102285873): tumor necrosis factor receptor superfamily member 1A [K03158]
* TXN (102265694): thioredoxin [K03671]
* TXN2 (102282401): thioredoxin [K03671]
* THBD (102277164): thrombomodulin [K03907]
* HSP90AA1 (102268088): heat shock protein HSP 90-alpha [K04079]
* HSP90AB1 (102277130): heat shock protein HSP 90-beta [K04079]
* 102284756: heat shock protein HSP 90-alpha-like [K04079]
* PDGFA (102271219): platelet-derived growth factor subunit A isoform X1 [K04359]
* FOS (102275053): protein c-Fos [K04379]
* IL1A (102282330): interleukin-1 alpha [K04383]
* IL1R1 (102271047): interleukin-1 receptor type 1 [K04386]
* IL1R2 (102271891): interleukin 1 receptor type 2 [K04387]
* RAC1 (102273253): ras-related C3 botulinum toxin substrate 1 isoform X1 [K04392]
* MAP3K5 (102276849): LOW QUALITY PROTEIN: mitogen-activated protein kinase kinase kinase 5 [K04426; EC 2.7.11.25]
* MAP3K7 (102264816): mitogen-activated protein kinase kinase kinase 7 isoform X1 [K04427; EC 2.7.11.25]
* MAP2K4 (102287278): dual specificity mitogen-activated protein kinase kinase 4 isoform X1 [K04430; EC 2.7.12.2]
* MAP2K7 (102272638): dual specificity mitogen-activated protein kinase kinase 7 isoform X1 [K04431; EC 2.7.12.2]
* MAP2K6 (102272962): dual specificity mitogen-activated protein kinase kinase 6 isoform X3 [K04433; EC 2.7.12.2]
* MAPK9 (102266960): mitogen-activated protein kinase 9 isoform X1 [K04440; EC 2.7.11.24]
* MAPK10 (102272421): mitogen-activated protein kinase 10 [K04440; EC 2.7.11.24]
* MAPK8 (102277976): mitogen-activated protein kinase 8 isoform X1 [K04440; EC 2.7.11.24]
* MAPK13 (102271030): mitogen-activated protein kinase 13 isoform X1 [K04441; EC 2.7.11.24]
* MAPK14 (102271320): mitogen-activated protein kinase 14 isoform X1 [K04441; EC 2.7.11.24]
* MAPK12 (102285848): LOW QUALITY PROTEIN: mitogen-activated protein kinase 12 [K04441; EC 2.7.11.24]
* MAPK11 (106701244): mitogen-activated protein kinase 11 isoform X1 [K04441; EC 2.7.11.24]
* JUN (102267895): transcription factor Jun [K04448]
* TP53 (102272370): cellular tumor antigen p53 [K04451]
* MEF2C (102286323): myocyte-specific enhancer factor 2C isoform X1 [K04454]
* AKT3 (102265427): RAC-gamma serine/threonine-protein kinase isoform X1 [K04456; EC 2.7.11.1]
* AKT2 (102275199): AKT serine/threonine kinase 2 [K04456; EC 2.7.11.1]
* AKT1 (102283212): RAC-alpha serine/threonine-protein kinase [K04456; EC 2.7.11.1]
* MAP2K5 (102283668): dual specificity mitogen-activated protein kinase kinase 5 isoform X1 [K04463; EC 2.7.12.2]
* MAPK7 (102278560): mitogen-activated protein kinase 7 isoform X1 [K04464; EC 2.7.11.24]
* CHUK (102281886): inhibitor of nuclear factor kappa-B kinase subunit alpha isoform X1 [K04467; EC 2.7.11.10]
* RHOA (102280554): transforming protein RhoA [K04513]
* IL1B (102282890): interleukin-1 beta [K04519]
* BMP4 (102266106): bone morphogenetic protein 4 [K04662]
* ACVR2A (102269861): activin A receptor type 2A [K04670; EC 2.7.11.30]
* BMPR2 (102276585): bone morphogenetic protein receptor type 2 [K04671; EC 2.7.11.30]
* BMPR1A (102269707): bone morphogenetic protein receptor type 1A [K04673; EC 2.7.11.30]
* ACVR1 (102275369): activin A receptor type 1 [K04675; EC 2.7.11.30]
* IFNG (102267095): interferon gamma [K04687]
* RELA (102268417): transcription factor p65 [K04735]
* TRPV4 (102272539): LOW QUALITY PROTEIN: transient receptor potential cation channel subfamily V member 4 [K04973]
* KDR (102288007): vascular endothelial growth factor receptor 2 [K05098; EC 2.7.10.1]
* VEGFA (102270607): vascular endothelial growth factor A, long form [K05448]
* NFE2L2 (102283500): nuclear factor erythroid 2-related factor 2 isoform X2 [K05638]
* ACTG1 (102285564): actin, cytoplasmic 2 [K05692]
* ACTB (102286048): LOW QUALITY PROTEIN: actin, cytoplasmic 1 [K05692]
* SRC (102284506): proto-oncogene tyrosine-protein kinase Src [K05704; EC 2.7.10.2]
* PTK2 (102280095): LOW QUALITY PROTEIN: focal adhesion kinase 1 [K05725; EC 2.7.10.2]
* SDC1 (102275709): syndecan 1 [K06257]
* CAV1 (102285349): caveolin 1 [K06278]
* PECAM1 (102275753): platelet endothelial cell adhesion molecule isoform X1 [K06471]
* ITGA2B (102275560): integrin alpha-IIb isoform X1 [K06476]
* ITGAV (102281111): integrin alpha-V isoform X1 [K06487]
* 102271416: intercellular adhesion molecule 1-like [K06490]
* 102278214: intercellular adhesion molecule 1-like [K06490]
* 102288402: intercellular adhesion molecule 1-like [K06490]
* ITGB3 (102268918): integrin beta-3 [K06493]
* SELE (102272886): E-selectin [K06494]
* 102271748: vascular cell adhesion protein 1 [K06527]
* VCAM1 (102272413): LOW QUALITY PROTEIN: vascular cell adhesion protein 1 [K06527]
* CDH5 (102278234): cadherin 5 [K06533]
* PRKAA1 (102265959): 5'-AMP-activated protein kinase catalytic subunit alpha-1 isoform X1 [K07198; EC 2.7.11.31]
* PRKAA2 (102270414): 5'-AMP-activated protein kinase catalytic subunit alpha-2 [K07198; EC 2.7.11.31]
* IKBKB (102281443): inhibitor of nuclear factor kappa-B kinase subunit beta [K07209; EC 2.7.11.10]
* IKBKG (102287968): NF-kappa-B essential modulator isoform X1 [K07210]
* RAC2 (102277352): ras-related C3 botulinum toxin substrate 2 isoform X1 [K07860]
* RAC3 (102286986): ras-related C3 botulinum toxin substrate 3 isoform X1 [K07861]
* NOX1 (102282195): NADPH oxidase 1 [K08008]
* CYBA (102270937): cytochrome b-245 light chain [K08009]
* NCF2 (102269539): neutrophil cytosolic factor 2 [K08010]
* NCF1 (102266557): neutrophil cytosolic factor 1 [K08011]
* GPC1 (102271360): glypican 1 [K08107]
* MEF2A (102284000): MADS-box transcription enhancer factor 2A [K09260]
* HSP90B1 (102268820): endoplasmin [K09487]
* KEAP1 (102288117): kelch like ECH associated protein 1 [K10456]
* 102266083: small ubiquitin-related modifier 1-like [K12160]
* SUMO2 (102274714): small ubiquitin-like modifier 2 [K12160]
* SUMO1 (102275831): small ubiquitin-like modifier 1 [K12160]
* 102277298: small ubiquitin-related modifier 3 [K12160]
* 102278737: small ubiquitin-related modifier 1-like [K12160]
* SUMO3 (102285076): small ubiquitin-like modifier 3 [K12160]
* NPPC (102287082): C-type natriuretic peptide [K12336]
* ARHGEF2 (102278165): Rho/Rac guanine nucleotide exchange factor 2 [K12791]
* CAV2 (102284893): caveolin 2 [K12958]
* CAV3 (102272328): caveolin 3 [K12959]
* NOS3 (102267556): nitric oxide synthase 3 [K13242; EC 1.14.13.39]
* BMPR1B (102284193): bone morphogenetic protein receptor type 1B [K13578; EC 2.7.11.30]
* ACVR2B (102281557): activin A receptor type 2B [K13596; EC 2.7.11.30]
* SQSTM1 (102279447): sequestosome 1 [K14381]
* 102271913: C-C motif chemokine 2 [K14624]
* PIAS4 (102271432): E3 SUMO-protein ligase PIAS4 [K16065; EC 2.3.2.27]
* SDC2 (102282566): syndecan-2 [K16336]
* SDC4 (102287798): syndecan 4 [K16338]
* EDN1 (102272983): endothelin-1 [K16366]
* PDGFB (102266290): platelet-derived growth factor subunit B isoform X1 [K17386]
* KLF2 (106701118): krueppel-like factor 2 [K17845]
* PRKCZ (102269695): protein kinase C zeta type isoform X1 [K18952; EC 2.7.11.13]
* DUSP1 (102266766): dual specificity protein phosphatase 1 [K21278; EC 3.1.3.16, 3.1.3.48]
* 102271929: glutathione S-transferase P [K23790; EC 2.5.1.18]
* 102272205: glutathione S-transferase P [K23790; EC 2.5.1.18]

The pathway described above: Fluid shear stress and atherosclerosis - Bos mutus (wild yak)
KEGG pathway bom05418
Class: Human Diseases > Cardiovascular disease

Shear stress represents the frictional force that the flow of blood exerts at the endothelial surface of the vessel wall and plays a central role in vascular biology and contributes to the progress of atherosclerosis. Sustained laminar flow with high shear stress upregulates expressions of endothelial cell (EC) genes and proteins that are protective against atherosclerosis. The key shear stress-induced transcription factors that govern the expression of these genes are Kruppel-like factor 2 (KLF2) and nuclear factor erythroid 2-like 2 (Nrf2). On the other hand, disturbed flow with associated reciprocating, low shear stress generally upregulates the EC genes and proteins that promote oxidative and inflammatory states in the artery wall, resulting in atherogenesis. Important transcriptional events that reflect this condition of ECs in disturbed flow include the activation of activator protein 1 (AP-1) and nuclear factor kappaB (NF-kappaB).
